EMBL GEMs Balneola vulgaris DSM 17893: Central Metabolism
Organism: Balneola vulgaris DSM 17893
3 reactions and 5 genes.
The model file names no subsystems; reactions are grouped by the subsystem or pathway that their identifiers have in BiGG, VMH, KEGG or MetaCyc, so a group may be only a fragment of its pathway.

reaction | equation | compartment | EC | gene rule | PMID
FRD2rpp: Fumarate reductase / succinate dehydrogenase (irreversible) (periplasmic, membrane potential dissipating) | Menaquinone 8 [cytosol] + Succinate [cytosol] + 2 H+ [periplasm] => Fumarate [cytosol] + 2 H+ [cytosol] + Menaquinol 8 [cytosol] | several | - | WP_018127847.1 and WP_018127848.1 and WP_018127849.1 | -
G3PD: Glycerol-3-phosphate dehydrogenase (FAD) | FAD + Glycerol 3-phosphate => Dihydroxyacetone phosphate + FADH2 | cytosol | 1.1.99.5 | WP_018128062.1 | -
INS2D: Inositol 2-dehydrogenase | Myo-Inositol + NAD+ => H+ + NADH + 2-Inosose | cytosol | 1.1.1.18 | WP_018127122.1 | -